MapMan bin: Cell cycle organisation > cell cycle control > cyclin-dependent regulation > cyclin-dependent protein kinase complex > catalytic component CDKG
Species: Cenchrus purpureus
Database: MapMan bin assignment (PLAZA 5.0)
Identifier: 13.1.1.2.7
Parent bin: Cell cycle organisation > cell cycle control > cyclin-dependent regulation > cyclin-dependent protein kinase complex

Genes assigned to this bin (7):
- GWHGAORA035615
- GWHGAORA065170
- GWHGAORA022472
- GWHGAORA035594
- GWHGAORA024300
- GWHGAORA059717
- GWHGAORA013462
